# Pantothenate and CoA biosynthesis - Paraperibacillus esterisolvens
KEGG pathway pest00770
Organism: Paraperibacillus esterisolvens (Prokaryotes > Bacteria > Bacilli > Paraperibacillus)
The steps and any description are KEGG's general ones. This genome's genes are matched to them by orthology.
Only part of this genome's gene assignments is listed here.
Class: Metabolism > Metabolism of cofactors and vitamins

[Pantothenate biosynthesis, valine/L-aspartate => pantothenate (module M00119, complete in this genome)]
1) L-Valine <=> 3-Methyl-2-oxobutanoic acid. Reaction R01214.
2) 3-Methyl-2-oxobutanoic acid => 2-Dehydropantoate. 5,10-Methylenetetrahydrofolate + 3-Methyl-2-oxobutanoic acid + H2O <=> Tetrahydrofolate + 2-Dehydropantoate (R01226, EC 2.1.2.11). Catalysed by 3-methyl-2-oxobutanoate hydroxymethyltransferase: panB (V1501_13620).
3) 2-Dehydropantoate <=> (R)-Pantoate. Reaction R02472.
4) New starting compound: L-Aspartate => beta-Alanine. L-Aspartate <=> beta-Alanine + CO2 (R00489, EC 4.1.1.11). Catalysed by aspartate 1-decarboxylase: panD (V1501_13610).
5) (R)-Pantoate + beta-Alanine => Pantothenate. ATP + (R)-Pantoate + beta-Alanine <=> AMP + Diphosphate + Pantothenate (R02473, EC 6.3.2.1). Catalysed by pantoate--beta-alanine ligase: panC (V1501_13615).

[Coenzyme A biosynthesis, pantothenate => CoA (module M00120, complete in this genome)]
1) Pantothenate => D-4'-Phosphopantothenate. ATP + Pantothenate <=> ADP + D-4'-Phosphopantothenate (R03018, EC 2.7.1.33). Catalysed by type II pantothenate kinase: coaW (V1501_10135).
2) D-4'-Phosphopantothenate => (R)-4'-Phosphopantothenoyl-L-cysteine. Reaction R04230 or R04231.
3) (R)-4'-Phosphopantothenoyl-L-cysteine => Pantetheine 4'-phosphate. Reaction R03269.
4) Pantetheine 4'-phosphate <=> Dephospho-CoA. ATP + Pantetheine 4'-phosphate <=> Diphosphate + Dephospho-CoA (R03035, EC 2.7.7.3). Catalysed by pantetheine-phosphate adenylyltransferase: coaD (V1501_06785).
5) Dephospho-CoA => CoA. ATP + Dephospho-CoA <=> ADP + CoA (R00130, EC 2.7.1.24). Catalysed by dephospho-CoA kinase: coaE (V1501_16270).

[Further reactions]
- CoA + Apo-[acyl-carrier protein] => Acyl-carrier protein + Adenosine 3',5'-bisphosphate. CoA + Apo-[acyl-carrier protein] <=> Adenosine 3',5'-bisphosphate + Acyl-carrier protein (R01625, EC 2.7.8.7). Catalysed by holo-[acyl-carrier protein] synthase: acpS (V1501_01335).
- Pyruvate => (S)-2-Acetolactate. (S)-2-Acetolactate + CO2 <=> 2 Pyruvate (R00226, EC 2.2.1.6). Catalysed by acetolactate synthase I/III small subunit: ilvN (V1501_15905).
- (S)-2-Acetolactate => (R)-2,3-Dihydroxy-3-methylbutanoate. (R)-2,3-Dihydroxy-3-methylbutanoate + NADP+ <=> (S)-2-Acetolactate + NADPH + H+ (R04439, EC 1.1.1.86). Catalysed by ketol-acid reductoisomerase: ilvC (V1501_15900).
- (R)-2,3-Dihydroxy-3-methylbutanoate => 3-Methyl-2-oxobutanoic acid. (R)-2,3-Dihydroxy-3-methylbutanoate <=> 3-Methyl-2-oxobutanoic acid + H2O (R04441, EC 4.2.1.9). Catalysed by dihydroxy-acid dehydratase: ilvD (V1501_13305).
- Pantetheine => Pantetheine 4'-phosphate. ATP + Pantetheine <=> ADP + Pantetheine 4'-phosphate (R02971, EC 2.7.1.33). Catalysed by type II pantothenate kinase: coaW.
- N-((R)-Pantothenoyl)-L-cysteine => (R)-4'-Phosphopantothenoyl-L-cysteine. ATP + N-((R)-Pantothenoyl)-L-cysteine <=> ADP + (R)-4'-Phosphopantothenoyl-L-cysteine (R04391, EC 2.7.1.33). Catalysed by type II pantothenate kinase: coaW.

[Modules complete in this genome]
- Valine/isoleucine biosynthesis, pyruvate => valine / 2-oxobutanoate => isoleucine (M00019)
- Pantothenate biosynthesis, valine/L-aspartate => pantothenate (M00119)
- Coenzyme A biosynthesis, pantothenate => CoA (M00120)
